Oxidative phosphorylation in Tsukamurella paurometabola DSM 20162

Class: Energy metabolism. Proteins placed by automatic annotation (unreviewed entries).

Member: cytochrome-c oxidase (EC 7.1.1.9). Genes: Tpau_2942 (D5UU37)
  4 Fe(II)-[cytochrome c] + O2 + 8 H(+)(in) = 4 Fe(III)-[cytochrome c] + 2 H2O + 4 H(+)(out) [RHEA:11436]
